Isopentenyl diphosphate biosynthesis via DXP pathway in Gossypium harknessii

Class: Isoprenoid biosynthesis. Proteins placed by automatic annotation (unreviewed entries).

Sub-pathway: isopentenyl diphosphate from 1-deoxy-D-xylulose 5-phosphate
Step 1 of 6: 1-deoxy-D-xylulose-5-phosphate reductoisomerase (EC 1.1.1.267). Genes: Gohar_011926 (A0A7J9GVE9)
  2-C-methyl-D-erythritol 4-phosphate + NADP(+) = 1-deoxy-D-xylulose 5-phosphate + NADPH + H(+) [RHEA:13717]
Step 4 of 6: 2-C-methyl-D-erythritol 2,4-cyclodiphosphate synthase (EC 4.6.1.12). Genes: Gohar_018693 (A0A7J9G9V2), Gohar_006980 (A0A7J9GF45)
  4-CDP-2-C-methyl-D-erythritol 2-phosphate = 2-C-methyl-D-erythritol 2,4-cyclic diphosphate + CMP [RHEA:23864]
